Benzoate degradation - Metabacillus hrfriensis
KEGG pathway mhrf00362
Organism: Metabacillus hrfriensis (Prokaryotes > Bacteria > Bacilli > Metabacillus)
Genes are placed on KEGG's reference pathway by orthology. The organism may not use every step.
Only part of this genome's gene assignments is listed here.
Class: Metabolism > Xenobiotics biodegradation and metabolism

[Reactions]
- Acetoacetyl-CoA => Acetyl-CoA. 2 Acetyl-CoA <=> CoA + Acetoacetyl-CoA (R00238, EC 2.3.1.9). Catalysed by acetyl-CoA C-acetyltransferase: QLQ22_10085.
